MapMan bin: Solute transport > carrier-mediated transport > MFS superfamily > ATP:ADP antiporter (NTT)
Species: Brachypodium distachyon
Database: MapMan bin assignment (PLAZA 5.0)
Identifier: 24.2.2.14
Parent bin: Solute transport > carrier-mediated transport > MFS superfamily

Genes assigned to this bin (2):
- LOC100824703 (plastidic ATP/ADP-transporter)
- LOC100830112 (plastidic ATP/ADP-transporter)
